Leucine Biosynthesis (SMP0644379)

Organism: Helicobacter canadensis MIT 98-5491
Category: Metabolite Pathway / Metabolic
Propagated by homology from SMP0000831

Description:
Leucine biosynthesis involves a five-step conversion process starting with the valine precursor 2-keto-isovalerate interacting with acetyl-CoA and water through a 2-isopropylmalate synthase resulting in Coenzyme A, hydrogen Ion and 2-isopropylmalic acid. The latter compound reacts with isopropylmalate isomerase which dehydrates the compound resulting in a Isopropylmaleate. This compound reacts with water through a isopropylmalate isomerase resulting in 3-isopropylmalate. This compound interacts with a NAD-driven D-malate / 3-isopropylmalate dehydrogenase results in 2-isopropyl-3-oxosuccinate. This compound interacts spontaneously with hydrogen resulting in the release of carbon dioxide and ketoleucine. Ketoleucine interacts in a reversible reaction with L-glutamic acid through a branched-chain amino-acid aminotransferase resulting in Oxoglutaric acid and L-leucine. L-leucine can then be exported outside the cytoplasm through a transporter: L-amino acid efflux transporter. In the final step, ketoleucine can be catalyzed to form L-leucine by branched-chain amino-acid aminotransferase (IlvE) and tyrosine aminotransferase (TryB). L-Glutamic acid can also be transformed into oxoglutaric acid by these two enzymes. Tyrosine aminotransferase can be suppressed by lecuine, and inhibited by 2-keto-isovarlerate and its end product, tyrosine. 2-ketoisocaproate can not be introduced if 2-keto-isovarlerate inhibit TyrB and IlvE is absent.

Reactions among these elements:
1. 3-Isopropylmalate + NAD => NADH + Hydrogen Ion + 2-Isopropyl-3-oxosuccinate; catalyst: 3-isopropylmalate dehydrogenase
2. 2-Isopropyl-3-oxosuccinate + Hydrogen Ion => Carbon dioxide + Ketoleucine
3. 3-Methyl-2-oxovaleric acid + Water + Acetyl-CoA => Coenzyme A + Hydrogen Ion + 2-Isopropylmalic acid; catalyst: 2-isopropylmalate synthase

Compounds and other labels in the diagram:
2-Isopropyl-3-oxosuccinate; 2-Isopropylmalic acid; 3-Isopropylmalate; 3-isopropylmalate dehydratase small subunit ; 3-isopropylmalate dehydrogenase ; 3-Methyl-2-oxovaleric acid; Acetyl-CoA; Isopropylmaleate; Ketoleucine; L-Glutamic acid; L-Leucine; NAD; NADH; Oxoglutaric acid